# Carbohydrate metabolism > starch metabolism > degradation > phosphorylation > phosphoglucan, water dikinase (PWD)

Organism: Triticum turgidum
Source: MapMan bin assignment (PLAZA 5.0)

Genes assigned to this bin (1):
- TRITD4Av1G252630

Identifier: 3.2.3.1.2
Parent bin: Carbohydrate metabolism > starch metabolism > degradation > phosphorylation
